# BGIOSGA005433 targets (part 1 of 9)

Organism: Oryza sativa Indica Group
Source: PlantRegMap
Method: promoter scan with the factor's binding motif, no further support

Genes with the motif in their promoter (16733):
BGIOSGA000002, BGIOSGA000004, BGIOSGA000006, BGIOSGA000007, BGIOSGA000008, BGIOSGA000009, BGIOSGA000013, BGIOSGA000014, BGIOSGA000016, BGIOSGA000017, BGIOSGA000022, BGIOSGA000024, BGIOSGA000028, BGIOSGA000029, BGIOSGA000030, BGIOSGA000033, BGIOSGA000035, BGIOSGA000040, BGIOSGA000041, BGIOSGA000046, BGIOSGA000049, BGIOSGA000051, BGIOSGA000052, BGIOSGA000055, BGIOSGA000058,
BGIOSGA000059, BGIOSGA000060, BGIOSGA000061, BGIOSGA000062, BGIOSGA000063, BGIOSGA000064, BGIOSGA000065, BGIOSGA000068, BGIOSGA000072, BGIOSGA000074, BGIOSGA000075, BGIOSGA000077, BGIOSGA000078, BGIOSGA000079, BGIOSGA000082, BGIOSGA000083, BGIOSGA000084, BGIOSGA000085, BGIOSGA000093, BGIOSGA000096, BGIOSGA000098, BGIOSGA000099, BGIOSGA000101, BGIOSGA000103, BGIOSGA000104,
BGIOSGA000105, BGIOSGA000109, BGIOSGA000110, BGIOSGA000112, BGIOSGA000113, BGIOSGA000114, BGIOSGA000124, BGIOSGA000136, BGIOSGA000140, BGIOSGA000142, BGIOSGA000147, BGIOSGA000148, BGIOSGA000151, BGIOSGA000154, BGIOSGA000160, BGIOSGA000162, BGIOSGA000163, BGIOSGA000166, BGIOSGA000167, BGIOSGA000169, BGIOSGA000175, BGIOSGA000177, BGIOSGA000178, BGIOSGA000180, BGIOSGA000182,
BGIOSGA000183, BGIOSGA000184, BGIOSGA000185, BGIOSGA000188, BGIOSGA000189, BGIOSGA000190, BGIOSGA000193, BGIOSGA000194, BGIOSGA000195, BGIOSGA000196, BGIOSGA000197, BGIOSGA000198, BGIOSGA000200, BGIOSGA000201, BGIOSGA000202, BGIOSGA000203, BGIOSGA000204, BGIOSGA000205, BGIOSGA000206, BGIOSGA000214, BGIOSGA000218, BGIOSGA000219, BGIOSGA000220, BGIOSGA000221, BGIOSGA000223,
BGIOSGA000227, BGIOSGA000228, BGIOSGA000230, BGIOSGA000231, BGIOSGA000232, BGIOSGA000233, BGIOSGA000236, BGIOSGA000238, BGIOSGA000239, BGIOSGA000240, BGIOSGA000241, BGIOSGA000242, BGIOSGA000243, BGIOSGA000244, BGIOSGA000246, BGIOSGA000247, BGIOSGA000249, BGIOSGA000255, BGIOSGA000256, BGIOSGA000257, BGIOSGA000260, BGIOSGA000261, BGIOSGA000263, BGIOSGA000266, BGIOSGA000271,
BGIOSGA000272, BGIOSGA000275, BGIOSGA000276, BGIOSGA000277, BGIOSGA000280, BGIOSGA000284, BGIOSGA000286, BGIOSGA000287, BGIOSGA000289, BGIOSGA000290, BGIOSGA000291, BGIOSGA000294, BGIOSGA000295, BGIOSGA000296, BGIOSGA000298, BGIOSGA000299, BGIOSGA000304, BGIOSGA000305, BGIOSGA000309, BGIOSGA000311, BGIOSGA000312, BGIOSGA000315, BGIOSGA000316, BGIOSGA000319, BGIOSGA000321,
BGIOSGA000323, BGIOSGA000326, BGIOSGA000328, BGIOSGA000329, BGIOSGA000330, BGIOSGA000331, BGIOSGA000332, BGIOSGA000333, BGIOSGA000334, BGIOSGA000338, BGIOSGA000343, BGIOSGA000357, BGIOSGA000358, BGIOSGA000361, BGIOSGA000363, BGIOSGA000368, BGIOSGA000371, BGIOSGA000372, BGIOSGA000373, BGIOSGA000377, BGIOSGA000378, BGIOSGA000379, BGIOSGA000380, BGIOSGA000381, BGIOSGA000386,
BGIOSGA000387, BGIOSGA000389, BGIOSGA000390, BGIOSGA000391, BGIOSGA000398, BGIOSGA000399, BGIOSGA000402, BGIOSGA000404, BGIOSGA000405, BGIOSGA000406, BGIOSGA000407, BGIOSGA000410, BGIOSGA000412, BGIOSGA000413, BGIOSGA000417, BGIOSGA000420, BGIOSGA000423, BGIOSGA000424, BGIOSGA000425, BGIOSGA000428, BGIOSGA000429, BGIOSGA000431, BGIOSGA000432, BGIOSGA000436, BGIOSGA000443,
BGIOSGA000444, BGIOSGA000447, BGIOSGA000448, BGIOSGA000453, BGIOSGA000454, BGIOSGA000455, BGIOSGA000456, BGIOSGA000461, BGIOSGA000462, BGIOSGA000464, BGIOSGA000470, BGIOSGA000471, BGIOSGA000475, BGIOSGA000477, BGIOSGA000479, BGIOSGA000481, BGIOSGA000482, BGIOSGA000484, BGIOSGA000485, BGIOSGA000486, BGIOSGA000489, BGIOSGA000491, BGIOSGA000492, BGIOSGA000493, BGIOSGA000494,
BGIOSGA000495, BGIOSGA000496, BGIOSGA000497, BGIOSGA000499, BGIOSGA000500, BGIOSGA000501, BGIOSGA000502, BGIOSGA000503, BGIOSGA000505, BGIOSGA000506, BGIOSGA000507, BGIOSGA000509, BGIOSGA000512, BGIOSGA000513, BGIOSGA000514, BGIOSGA000516, BGIOSGA000517, BGIOSGA000518, BGIOSGA000520, BGIOSGA000522, BGIOSGA000524, BGIOSGA000525, BGIOSGA000527, BGIOSGA000531, BGIOSGA000532,
BGIOSGA000534, BGIOSGA000537, BGIOSGA000539, BGIOSGA000540, BGIOSGA000541, BGIOSGA000547, BGIOSGA000549, BGIOSGA000553, BGIOSGA000555, BGIOSGA000557, BGIOSGA000560, BGIOSGA000561, BGIOSGA000562, BGIOSGA000563, BGIOSGA000570, BGIOSGA000571, BGIOSGA000572, BGIOSGA000575, BGIOSGA000576, BGIOSGA000580, BGIOSGA000581, BGIOSGA000582, BGIOSGA000583, BGIOSGA000584, BGIOSGA000585,
BGIOSGA000587, BGIOSGA000593, BGIOSGA000595, BGIOSGA000596, BGIOSGA000597, BGIOSGA000598, BGIOSGA000599, BGIOSGA000601, BGIOSGA000604, BGIOSGA000610, BGIOSGA000612, BGIOSGA000614, BGIOSGA000615, BGIOSGA000618, BGIOSGA000622, BGIOSGA000624, BGIOSGA000628, BGIOSGA000632, BGIOSGA000633, BGIOSGA000634, BGIOSGA000638, BGIOSGA000640, BGIOSGA000641, BGIOSGA000642, BGIOSGA000643,
BGIOSGA000644, BGIOSGA000653, BGIOSGA000654, BGIOSGA000655, BGIOSGA000660, BGIOSGA000662, BGIOSGA000670, BGIOSGA000672, BGIOSGA000676, BGIOSGA000677, BGIOSGA000678, BGIOSGA000679, BGIOSGA000681, BGIOSGA000683, BGIOSGA000685, BGIOSGA000690, BGIOSGA000691, BGIOSGA000697, BGIOSGA000699, BGIOSGA000702, BGIOSGA000706, BGIOSGA000708, BGIOSGA000717, BGIOSGA000718, BGIOSGA000719,
BGIOSGA000721, BGIOSGA000724, BGIOSGA000725, BGIOSGA000729, BGIOSGA000730, BGIOSGA000731, BGIOSGA000734, BGIOSGA000735, BGIOSGA000737, BGIOSGA000739, BGIOSGA000743, BGIOSGA000748, BGIOSGA000750, BGIOSGA000751, BGIOSGA000753, BGIOSGA000754, BGIOSGA000758, BGIOSGA000759, BGIOSGA000760, BGIOSGA000762, BGIOSGA000763, BGIOSGA000765, BGIOSGA000766, BGIOSGA000769, BGIOSGA000770,
BGIOSGA000771, BGIOSGA000773, BGIOSGA000774, BGIOSGA000780, BGIOSGA000781, BGIOSGA000783, BGIOSGA000785, BGIOSGA000786, BGIOSGA000787, BGIOSGA000789, BGIOSGA000790, BGIOSGA000801, BGIOSGA000802, BGIOSGA000810, BGIOSGA000811, BGIOSGA000813, BGIOSGA000815, BGIOSGA000816, BGIOSGA000817, BGIOSGA000818, BGIOSGA000819, BGIOSGA000820, BGIOSGA000821, BGIOSGA000822, BGIOSGA000823,
BGIOSGA000826, BGIOSGA000827, BGIOSGA000835, BGIOSGA000844, BGIOSGA000845, BGIOSGA000846, BGIOSGA000848, BGIOSGA000849, BGIOSGA000850, BGIOSGA000852, BGIOSGA000854, BGIOSGA000859, BGIOSGA000860, BGIOSGA000861, BGIOSGA000863, BGIOSGA000866, BGIOSGA000867, BGIOSGA000868, BGIOSGA000872, BGIOSGA000874, BGIOSGA000879, BGIOSGA000882, BGIOSGA000884, BGIOSGA000888, BGIOSGA000896,
BGIOSGA000897, BGIOSGA000898, BGIOSGA000899, BGIOSGA000900, BGIOSGA000907, BGIOSGA000909, BGIOSGA000911, BGIOSGA000915, BGIOSGA000917, BGIOSGA000920, BGIOSGA000921, BGIOSGA000926, BGIOSGA000930, BGIOSGA000935, BGIOSGA000936, BGIOSGA000937, BGIOSGA000939, BGIOSGA000950, BGIOSGA000961, BGIOSGA000969, BGIOSGA000971, BGIOSGA000972, BGIOSGA000976, BGIOSGA000978, BGIOSGA000979,
BGIOSGA000980, BGIOSGA000984, BGIOSGA000985, BGIOSGA000986, BGIOSGA000988, BGIOSGA000989, BGIOSGA000990, BGIOSGA000992, BGIOSGA000998, BGIOSGA001005, BGIOSGA001008, BGIOSGA001009, BGIOSGA001010, BGIOSGA001012, BGIOSGA001013, BGIOSGA001014, BGIOSGA001018, BGIOSGA001020, BGIOSGA001021, BGIOSGA001022, BGIOSGA001025, BGIOSGA001029, BGIOSGA001033, BGIOSGA001035, BGIOSGA001039,
BGIOSGA001041, BGIOSGA001043, BGIOSGA001044, BGIOSGA001046, BGIOSGA001054, BGIOSGA001060, BGIOSGA001061, BGIOSGA001062, BGIOSGA001064, BGIOSGA001065, BGIOSGA001066, BGIOSGA001067, BGIOSGA001069, BGIOSGA001074, BGIOSGA001076, BGIOSGA001079, BGIOSGA001080, BGIOSGA001081, BGIOSGA001084, BGIOSGA001086, BGIOSGA001087, BGIOSGA001092, BGIOSGA001097, BGIOSGA001099, BGIOSGA001102,
BGIOSGA001106, BGIOSGA001108, BGIOSGA001110, BGIOSGA001111, BGIOSGA001116, BGIOSGA001117, BGIOSGA001126, BGIOSGA001132, BGIOSGA001148, BGIOSGA001150, BGIOSGA001151, BGIOSGA001160, BGIOSGA001163, BGIOSGA001165, BGIOSGA001167, BGIOSGA001168, BGIOSGA001171, BGIOSGA001172, BGIOSGA001174, BGIOSGA001175, BGIOSGA001182, BGIOSGA001184, BGIOSGA001185, BGIOSGA001187, BGIOSGA001191,
BGIOSGA001194, BGIOSGA001195, BGIOSGA001199, BGIOSGA001200, BGIOSGA001202, BGIOSGA001206, BGIOSGA001207, BGIOSGA001208, BGIOSGA001210, BGIOSGA001211, BGIOSGA001212, BGIOSGA001214, BGIOSGA001215, BGIOSGA001220, BGIOSGA001222, BGIOSGA001223, BGIOSGA001224, BGIOSGA001225, BGIOSGA001226, BGIOSGA001228, BGIOSGA001230, BGIOSGA001231, BGIOSGA001234, BGIOSGA001241, BGIOSGA001244,
BGIOSGA001245, BGIOSGA001249, BGIOSGA001250, BGIOSGA001251, BGIOSGA001253, BGIOSGA001255, BGIOSGA001256, BGIOSGA001257, BGIOSGA001259, BGIOSGA001260, BGIOSGA001272, BGIOSGA001273, BGIOSGA001278, BGIOSGA001281, BGIOSGA001283, BGIOSGA001287, BGIOSGA001293, BGIOSGA001296, BGIOSGA001297, BGIOSGA001301, BGIOSGA001305, BGIOSGA001307, BGIOSGA001310, BGIOSGA001311, BGIOSGA001312,
BGIOSGA001313, BGIOSGA001314, BGIOSGA001315, BGIOSGA001316, BGIOSGA001317, BGIOSGA001319, BGIOSGA001322, BGIOSGA001323, BGIOSGA001324, BGIOSGA001325, BGIOSGA001328, BGIOSGA001330, BGIOSGA001331, BGIOSGA001333, BGIOSGA001337, BGIOSGA001338, BGIOSGA001339, BGIOSGA001340, BGIOSGA001345, BGIOSGA001347, BGIOSGA001348, BGIOSGA001351, BGIOSGA001352, BGIOSGA001353, BGIOSGA001355,
BGIOSGA001358, BGIOSGA001360, BGIOSGA001363, BGIOSGA001365, BGIOSGA001366, BGIOSGA001368, BGIOSGA001369, BGIOSGA001373, BGIOSGA001377, BGIOSGA001381, BGIOSGA001385, BGIOSGA001387, BGIOSGA001395, BGIOSGA001396, BGIOSGA001397, BGIOSGA001399, BGIOSGA001400, BGIOSGA001406, BGIOSGA001407, BGIOSGA001408, BGIOSGA001413, BGIOSGA001414, BGIOSGA001417, BGIOSGA001419, BGIOSGA001420,
BGIOSGA001421, BGIOSGA001422, BGIOSGA001424, BGIOSGA001425, BGIOSGA001426, BGIOSGA001428, BGIOSGA001433, BGIOSGA001434, BGIOSGA001435, BGIOSGA001436, BGIOSGA001441, BGIOSGA001442, BGIOSGA001444, BGIOSGA001445, BGIOSGA001448, BGIOSGA001450, BGIOSGA001452, BGIOSGA001453, BGIOSGA001457, BGIOSGA001460, BGIOSGA001461, BGIOSGA001464, BGIOSGA001467, BGIOSGA001469, BGIOSGA001470,
BGIOSGA001472, BGIOSGA001473, BGIOSGA001476, BGIOSGA001479, BGIOSGA001481, BGIOSGA001487, BGIOSGA001491, BGIOSGA001496, BGIOSGA001497, BGIOSGA001500, BGIOSGA001502, BGIOSGA001503, BGIOSGA001506, BGIOSGA001508, BGIOSGA001511, BGIOSGA001512, BGIOSGA001514, BGIOSGA001516, BGIOSGA001519, BGIOSGA001523, BGIOSGA001534, BGIOSGA001536, BGIOSGA001540, BGIOSGA001541, BGIOSGA001542,
BGIOSGA001545, BGIOSGA001547, BGIOSGA001548, BGIOSGA001558, BGIOSGA001560, BGIOSGA001564, BGIOSGA001569, BGIOSGA001573, BGIOSGA001579, BGIOSGA001583, BGIOSGA001585, BGIOSGA001590, BGIOSGA001591, BGIOSGA001595, BGIOSGA001598, BGIOSGA001608, BGIOSGA001609, BGIOSGA001612, BGIOSGA001615, BGIOSGA001620, BGIOSGA001633, BGIOSGA001636, BGIOSGA001640, BGIOSGA001641, BGIOSGA001642,
BGIOSGA001644, BGIOSGA001652, BGIOSGA001653, BGIOSGA001657, BGIOSGA001671, BGIOSGA001672, BGIOSGA001673, BGIOSGA001674, BGIOSGA001680, BGIOSGA001685, BGIOSGA001687, BGIOSGA001692, BGIOSGA001703, BGIOSGA001706, BGIOSGA001714, BGIOSGA001716, BGIOSGA001719, BGIOSGA001722, BGIOSGA001724, BGIOSGA001726, BGIOSGA001728, BGIOSGA001729, BGIOSGA001730, BGIOSGA001731, BGIOSGA001737,
BGIOSGA001739, BGIOSGA001741, BGIOSGA001744, BGIOSGA001745, BGIOSGA001746, BGIOSGA001747, BGIOSGA001749, BGIOSGA001751, BGIOSGA001752, BGIOSGA001753, BGIOSGA001754, BGIOSGA001756, BGIOSGA001758, BGIOSGA001759, BGIOSGA001760, BGIOSGA001761, BGIOSGA001762, BGIOSGA001764, BGIOSGA001770, BGIOSGA001772, BGIOSGA001776, BGIOSGA001783, BGIOSGA001785, BGIOSGA001787, BGIOSGA001788,
BGIOSGA001792, BGIOSGA001794, BGIOSGA001799, BGIOSGA001801, BGIOSGA001803, BGIOSGA001804, BGIOSGA001808, BGIOSGA001810, BGIOSGA001811, BGIOSGA001812, BGIOSGA001815, BGIOSGA001816, BGIOSGA001817, BGIOSGA001818, BGIOSGA001819, BGIOSGA001822, BGIOSGA001828, BGIOSGA001829, BGIOSGA001833, BGIOSGA001839, BGIOSGA001842, BGIOSGA001844, BGIOSGA001845, BGIOSGA001849, BGIOSGA001850,
BGIOSGA001853, BGIOSGA001854, BGIOSGA001855, BGIOSGA001856, BGIOSGA001858, BGIOSGA001859, BGIOSGA001863, BGIOSGA001866, BGIOSGA001867, BGIOSGA001871, BGIOSGA001874, BGIOSGA001877, BGIOSGA001878, BGIOSGA001881, BGIOSGA001882, BGIOSGA001883, BGIOSGA001884, BGIOSGA001886, BGIOSGA001887, BGIOSGA001888, BGIOSGA001889, BGIOSGA001890, BGIOSGA001891, BGIOSGA001893, BGIOSGA001894,
BGIOSGA001895, BGIOSGA001896, BGIOSGA001897, BGIOSGA001898, BGIOSGA001899, BGIOSGA001900, BGIOSGA001902, BGIOSGA001903, BGIOSGA001907, BGIOSGA001909, BGIOSGA001910, BGIOSGA001913, BGIOSGA001914, BGIOSGA001916, BGIOSGA001921, BGIOSGA001923, BGIOSGA001927, BGIOSGA001928, BGIOSGA001931, BGIOSGA001935, BGIOSGA001936, BGIOSGA001939, BGIOSGA001942, BGIOSGA001943, BGIOSGA001944,
BGIOSGA001946, BGIOSGA001949, BGIOSGA001952, BGIOSGA001954, BGIOSGA001955, BGIOSGA001956, BGIOSGA001960, BGIOSGA001961, BGIOSGA001962, BGIOSGA001963, BGIOSGA001964, BGIOSGA001965, BGIOSGA001966, BGIOSGA001967, BGIOSGA001968, BGIOSGA001973, BGIOSGA001974, BGIOSGA001977, BGIOSGA001978, BGIOSGA001980, BGIOSGA001981, BGIOSGA001982, BGIOSGA001984, BGIOSGA001985, BGIOSGA001986,
BGIOSGA001992, BGIOSGA002000, BGIOSGA002002, BGIOSGA002004, BGIOSGA002005, BGIOSGA002007, BGIOSGA002010, BGIOSGA002011, BGIOSGA002012, BGIOSGA002013, BGIOSGA002014, BGIOSGA002017, BGIOSGA002018, BGIOSGA002020, BGIOSGA002021, BGIOSGA002022, BGIOSGA002023, BGIOSGA002024, BGIOSGA002027, BGIOSGA002028, BGIOSGA002033, BGIOSGA002036, BGIOSGA002038, BGIOSGA002039, BGIOSGA002040,
BGIOSGA002041, BGIOSGA002042, BGIOSGA002044, BGIOSGA002048, BGIOSGA002050, BGIOSGA002052, BGIOSGA002054, BGIOSGA002061, BGIOSGA002062, BGIOSGA002064, BGIOSGA002065, BGIOSGA002068, BGIOSGA002071, BGIOSGA002073, BGIOSGA002075, BGIOSGA002076, BGIOSGA002078, BGIOSGA002079, BGIOSGA002082, BGIOSGA002083, BGIOSGA002084, BGIOSGA002089, BGIOSGA002093, BGIOSGA002094, BGIOSGA002095,
BGIOSGA002099, BGIOSGA002100, BGIOSGA002101, BGIOSGA002102, BGIOSGA002103, BGIOSGA002104, BGIOSGA002106, BGIOSGA002107, BGIOSGA002108, BGIOSGA002109, BGIOSGA002113, BGIOSGA002118, BGIOSGA002119, BGIOSGA002122, BGIOSGA002124, BGIOSGA002130, BGIOSGA002137, BGIOSGA002138, BGIOSGA002144, BGIOSGA002145, BGIOSGA002147, BGIOSGA002148, BGIOSGA002151, BGIOSGA002153, BGIOSGA002154,
BGIOSGA002157, BGIOSGA002158, BGIOSGA002160, BGIOSGA002161, BGIOSGA002163, BGIOSGA002165, BGIOSGA002168, BGIOSGA002171, BGIOSGA002172, BGIOSGA002173, BGIOSGA002174, BGIOSGA002180, BGIOSGA002181, BGIOSGA002183, BGIOSGA002185, BGIOSGA002186, BGIOSGA002188, BGIOSGA002190, BGIOSGA002191, BGIOSGA002192, BGIOSGA002193, BGIOSGA002194, BGIOSGA002195, BGIOSGA002196, BGIOSGA002197,
BGIOSGA002198, BGIOSGA002202, BGIOSGA002203, BGIOSGA002204, BGIOSGA002208, BGIOSGA002209, BGIOSGA002210, BGIOSGA002211, BGIOSGA002212, BGIOSGA002213, BGIOSGA002214, BGIOSGA002215, BGIOSGA002217, BGIOSGA002224, BGIOSGA002225, BGIOSGA002228, BGIOSGA002229, BGIOSGA002230, BGIOSGA002231, BGIOSGA002232, BGIOSGA002233, BGIOSGA002235, BGIOSGA002238, BGIOSGA002239, BGIOSGA002240,
BGIOSGA002241, BGIOSGA002243, BGIOSGA002248, BGIOSGA002249, BGIOSGA002250, BGIOSGA002252, BGIOSGA002255, BGIOSGA002256, BGIOSGA002259, BGIOSGA002262, BGIOSGA002266, BGIOSGA002272, BGIOSGA002273, BGIOSGA002275, BGIOSGA002280, BGIOSGA002283, BGIOSGA002284, BGIOSGA002286, BGIOSGA002287, BGIOSGA002288, BGIOSGA002289, BGIOSGA002290, BGIOSGA002292, BGIOSGA002293, BGIOSGA002295,
BGIOSGA002296, BGIOSGA002298, BGIOSGA002299, BGIOSGA002303, BGIOSGA002304, BGIOSGA002305, BGIOSGA002306, BGIOSGA002307, BGIOSGA002308, BGIOSGA002314, BGIOSGA002318, BGIOSGA002319, BGIOSGA002320, BGIOSGA002322, BGIOSGA002323, BGIOSGA002327, BGIOSGA002329, BGIOSGA002330, BGIOSGA002331, BGIOSGA002333, BGIOSGA002345, BGIOSGA002346, BGIOSGA002347, BGIOSGA002350, BGIOSGA002351,
BGIOSGA002352, BGIOSGA002353, BGIOSGA002358, BGIOSGA002359, BGIOSGA002360, BGIOSGA002361, BGIOSGA002362, BGIOSGA002363, BGIOSGA002365, BGIOSGA002366, BGIOSGA002367, BGIOSGA002376, BGIOSGA002378, BGIOSGA002380, BGIOSGA002381, BGIOSGA002393, BGIOSGA002398, BGIOSGA002399, BGIOSGA002403, BGIOSGA002410, BGIOSGA002411, BGIOSGA002412, BGIOSGA002414, BGIOSGA002418, BGIOSGA002421,
BGIOSGA002422, BGIOSGA002424, BGIOSGA002427, BGIOSGA002430, BGIOSGA002431, BGIOSGA002432, BGIOSGA002433, BGIOSGA002436, BGIOSGA002446, BGIOSGA002450, BGIOSGA002451, BGIOSGA002452, BGIOSGA002458, BGIOSGA002459, BGIOSGA002460, BGIOSGA002461, BGIOSGA002462, BGIOSGA002477, BGIOSGA002478, BGIOSGA002480, BGIOSGA002482, BGIOSGA002483, BGIOSGA002484, BGIOSGA002488, BGIOSGA002492,
BGIOSGA002493, BGIOSGA002495, BGIOSGA002498, BGIOSGA002499, BGIOSGA002501, BGIOSGA002503, BGIOSGA002506, BGIOSGA002508, BGIOSGA002516, BGIOSGA002519, BGIOSGA002527, BGIOSGA002529, BGIOSGA002530, BGIOSGA002536, BGIOSGA002538, BGIOSGA002542, BGIOSGA002544, BGIOSGA002546, BGIOSGA002547, BGIOSGA002549, BGIOSGA002550, BGIOSGA002553, BGIOSGA002555, BGIOSGA002558, BGIOSGA002559,
BGIOSGA002562, BGIOSGA002566, BGIOSGA002567, BGIOSGA002570, BGIOSGA002572, BGIOSGA002574, BGIOSGA002577, BGIOSGA002578, BGIOSGA002581, BGIOSGA002582, BGIOSGA002583, BGIOSGA002586, BGIOSGA002587, BGIOSGA002588, BGIOSGA002590, BGIOSGA002596, BGIOSGA002598, BGIOSGA002599, BGIOSGA002605, BGIOSGA002608, BGIOSGA002609, BGIOSGA002611, BGIOSGA002614, BGIOSGA002616, BGIOSGA002618,
BGIOSGA002619, BGIOSGA002621, BGIOSGA002622, BGIOSGA002625, BGIOSGA002630, BGIOSGA002631, BGIOSGA002632, BGIOSGA002633, BGIOSGA002635, BGIOSGA002641, BGIOSGA002642, BGIOSGA002654, BGIOSGA002657, BGIOSGA002658, BGIOSGA002659, BGIOSGA002660, BGIOSGA002661, BGIOSGA002663, BGIOSGA002664, BGIOSGA002666, BGIOSGA002668, BGIOSGA002670, BGIOSGA002672, BGIOSGA002673, BGIOSGA002682,
BGIOSGA002683, BGIOSGA002686, BGIOSGA002689, BGIOSGA002691, BGIOSGA002693, BGIOSGA002694, BGIOSGA002702, BGIOSGA002705, BGIOSGA002707, BGIOSGA002709, BGIOSGA002711, BGIOSGA002712, BGIOSGA002714, BGIOSGA002717, BGIOSGA002718, BGIOSGA002719, BGIOSGA002722, BGIOSGA002742, BGIOSGA002743, BGIOSGA002745, BGIOSGA002746, BGIOSGA002748, BGIOSGA002752, BGIOSGA002753, BGIOSGA002754,
BGIOSGA002755, BGIOSGA002756, BGIOSGA002760, BGIOSGA002762, BGIOSGA002763, BGIOSGA002770, BGIOSGA002774, BGIOSGA002775, BGIOSGA002779, BGIOSGA002780, BGIOSGA002786, BGIOSGA002787, BGIOSGA002800, BGIOSGA002801, BGIOSGA002802, BGIOSGA002810, BGIOSGA002811, BGIOSGA002812, BGIOSGA002814, BGIOSGA002818, BGIOSGA002821, BGIOSGA002822, BGIOSGA002823, BGIOSGA002824, BGIOSGA002825,
BGIOSGA002826, BGIOSGA002828, BGIOSGA002830, BGIOSGA002831, BGIOSGA002844, BGIOSGA002846, BGIOSGA002854, BGIOSGA002855, BGIOSGA002857, BGIOSGA002860, BGIOSGA002862, BGIOSGA002863, BGIOSGA002865, BGIOSGA002869, BGIOSGA002871, BGIOSGA002874, BGIOSGA002875, BGIOSGA002877, BGIOSGA002878, BGIOSGA002879, BGIOSGA002881, BGIOSGA002882, BGIOSGA002883, BGIOSGA002884, BGIOSGA002889,
BGIOSGA002890, BGIOSGA002893, BGIOSGA002896, BGIOSGA002899, BGIOSGA002900, BGIOSGA002904, BGIOSGA002906, BGIOSGA002907, BGIOSGA002908, BGIOSGA002909, BGIOSGA002910, BGIOSGA002911, BGIOSGA002912, BGIOSGA002914, BGIOSGA002915, BGIOSGA002918, BGIOSGA002919, BGIOSGA002922, BGIOSGA002923, BGIOSGA002927, BGIOSGA002928, BGIOSGA002930, BGIOSGA002932, BGIOSGA002935, BGIOSGA002936,
BGIOSGA002938, BGIOSGA002940, BGIOSGA002942, BGIOSGA002944, BGIOSGA002948, BGIOSGA002949, BGIOSGA002950, BGIOSGA002952, BGIOSGA002953, BGIOSGA002955, BGIOSGA002956, BGIOSGA002958, BGIOSGA002960, BGIOSGA002963, BGIOSGA002964, BGIOSGA002965, BGIOSGA002967, BGIOSGA002971, BGIOSGA002980, BGIOSGA002984, BGIOSGA002985, BGIOSGA002986, BGIOSGA002991, BGIOSGA002992, BGIOSGA002994,
BGIOSGA002996, BGIOSGA002998, BGIOSGA002999, BGIOSGA003001, BGIOSGA003002, BGIOSGA003004, BGIOSGA003005, BGIOSGA003007, BGIOSGA003008, BGIOSGA003009, BGIOSGA003011, BGIOSGA003014, BGIOSGA003015, BGIOSGA003016, BGIOSGA003020, BGIOSGA003021, BGIOSGA003022, BGIOSGA003024, BGIOSGA003026, BGIOSGA003032, BGIOSGA003033, BGIOSGA003034, BGIOSGA003035, BGIOSGA003036, BGIOSGA003038,
BGIOSGA003040, BGIOSGA003041, BGIOSGA003042, BGIOSGA003043, BGIOSGA003045, BGIOSGA003047, BGIOSGA003048, BGIOSGA003055, BGIOSGA003056, BGIOSGA003061, BGIOSGA003064, BGIOSGA003067, BGIOSGA003068, BGIOSGA003069, BGIOSGA003072, BGIOSGA003076, BGIOSGA003077, BGIOSGA003084, BGIOSGA003085, BGIOSGA003086, BGIOSGA003088, BGIOSGA003092, BGIOSGA003094, BGIOSGA003095, BGIOSGA003096,
BGIOSGA003097, BGIOSGA003098, BGIOSGA003100, BGIOSGA003101, BGIOSGA003102, BGIOSGA003104, BGIOSGA003109, BGIOSGA003110, BGIOSGA003111, BGIOSGA003113, BGIOSGA003115, BGIOSGA003117, BGIOSGA003118, BGIOSGA003122, BGIOSGA003123, BGIOSGA003124, BGIOSGA003125, BGIOSGA003128, BGIOSGA003133, BGIOSGA003134, BGIOSGA003136, BGIOSGA003139, BGIOSGA003140, BGIOSGA003143, BGIOSGA003145,
BGIOSGA003149, BGIOSGA003153, BGIOSGA003154, BGIOSGA003155, BGIOSGA003160, BGIOSGA003161, BGIOSGA003164, BGIOSGA003165, BGIOSGA003166, BGIOSGA003167, BGIOSGA003168, BGIOSGA003169, BGIOSGA003171, BGIOSGA003172, BGIOSGA003174, BGIOSGA003175, BGIOSGA003177, BGIOSGA003186, BGIOSGA003188, BGIOSGA003189, BGIOSGA003191, BGIOSGA003194, BGIOSGA003197, BGIOSGA003198, BGIOSGA003199,
BGIOSGA003200, BGIOSGA003202, BGIOSGA003203, BGIOSGA003204, BGIOSGA003205, BGIOSGA003207, BGIOSGA003208, BGIOSGA003209, BGIOSGA003211, BGIOSGA003218, BGIOSGA003220, BGIOSGA003221, BGIOSGA003222, BGIOSGA003223, BGIOSGA003226, BGIOSGA003227, BGIOSGA003228, BGIOSGA003235, BGIOSGA003236, BGIOSGA003239, BGIOSGA003240, BGIOSGA003241, BGIOSGA003242, BGIOSGA003244, BGIOSGA003247,
BGIOSGA003250, BGIOSGA003251, BGIOSGA003252, BGIOSGA003253, BGIOSGA003257, BGIOSGA003259, BGIOSGA003260, BGIOSGA003261, BGIOSGA003263, BGIOSGA003267, BGIOSGA003268, BGIOSGA003269, BGIOSGA003270, BGIOSGA003272, BGIOSGA003275, BGIOSGA003276, BGIOSGA003281, BGIOSGA003283, BGIOSGA003284, BGIOSGA003286, BGIOSGA003287, BGIOSGA003288, BGIOSGA003289, BGIOSGA003290, BGIOSGA003291,
BGIOSGA003292, BGIOSGA003295, BGIOSGA003296, BGIOSGA003298, BGIOSGA003300, BGIOSGA003301, BGIOSGA003305, BGIOSGA003306, BGIOSGA003307, BGIOSGA003310, BGIOSGA003311, BGIOSGA003314, BGIOSGA003318, BGIOSGA003323, BGIOSGA003324, BGIOSGA003327, BGIOSGA003328, BGIOSGA003334, BGIOSGA003336, BGIOSGA003337, BGIOSGA003339, BGIOSGA003341, BGIOSGA003342, BGIOSGA003345, BGIOSGA003346,
BGIOSGA003347, BGIOSGA003352, BGIOSGA003354, BGIOSGA003355, BGIOSGA003359, BGIOSGA003361, BGIOSGA003371, BGIOSGA003374, BGIOSGA003375, BGIOSGA003376, BGIOSGA003377, BGIOSGA003378, BGIOSGA003379, BGIOSGA003380, BGIOSGA003382, BGIOSGA003383, BGIOSGA003384, BGIOSGA003385, BGIOSGA003386, BGIOSGA003387, BGIOSGA003390, BGIOSGA003391, BGIOSGA003393, BGIOSGA003394, BGIOSGA003400,
BGIOSGA003401, BGIOSGA003402, BGIOSGA003405, BGIOSGA003408, BGIOSGA003410, BGIOSGA003412, BGIOSGA003415, BGIOSGA003416, BGIOSGA003418, BGIOSGA003421, BGIOSGA003425, BGIOSGA003431, BGIOSGA003432, BGIOSGA003433, BGIOSGA003435, BGIOSGA003436, BGIOSGA003437, BGIOSGA003438, BGIOSGA003442, BGIOSGA003445, BGIOSGA003453, BGIOSGA003455, BGIOSGA003456, BGIOSGA003457, BGIOSGA003460,
BGIOSGA003466, BGIOSGA003467, BGIOSGA003468, BGIOSGA003469, BGIOSGA003473, BGIOSGA003478, BGIOSGA003485, BGIOSGA003487, BGIOSGA003498, BGIOSGA003505, BGIOSGA003510, BGIOSGA003511, BGIOSGA003513, BGIOSGA003514, BGIOSGA003516, BGIOSGA003522, BGIOSGA003523, BGIOSGA003530, BGIOSGA003531, BGIOSGA003533, BGIOSGA003538, BGIOSGA003549, BGIOSGA003551, BGIOSGA003555, BGIOSGA003557,
BGIOSGA003558, BGIOSGA003560, BGIOSGA003570, BGIOSGA003578, BGIOSGA003579, BGIOSGA003586, BGIOSGA003587, BGIOSGA003593, BGIOSGA003594, BGIOSGA003597, BGIOSGA003598, BGIOSGA003599, BGIOSGA003600, BGIOSGA003602, BGIOSGA003603, BGIOSGA003606, BGIOSGA003608, BGIOSGA003609, BGIOSGA003610, BGIOSGA003616, BGIOSGA003617, BGIOSGA003618, BGIOSGA003622, BGIOSGA003625, BGIOSGA003627,
BGIOSGA003632, BGIOSGA003633, BGIOSGA003639, BGIOSGA003640, BGIOSGA003641, BGIOSGA003644, BGIOSGA003646, BGIOSGA003649, BGIOSGA003652, BGIOSGA003654, BGIOSGA003658, BGIOSGA003659, BGIOSGA003660, BGIOSGA003662, BGIOSGA003667, BGIOSGA003668, BGIOSGA003669, BGIOSGA003670, BGIOSGA003672, BGIOSGA003674, BGIOSGA003675, BGIOSGA003676, BGIOSGA003677, BGIOSGA003678, BGIOSGA003680,
BGIOSGA003682, BGIOSGA003686, BGIOSGA003687, BGIOSGA003688, BGIOSGA003690, BGIOSGA003695, BGIOSGA003697, BGIOSGA003700, BGIOSGA003707, BGIOSGA003708, BGIOSGA003718, BGIOSGA003723, BGIOSGA003726, BGIOSGA003727, BGIOSGA003732, BGIOSGA003733, BGIOSGA003734, BGIOSGA003736, BGIOSGA003737, BGIOSGA003742, BGIOSGA003748, BGIOSGA003749, BGIOSGA003750, BGIOSGA003751, BGIOSGA003752,
BGIOSGA003753, BGIOSGA003756, BGIOSGA003758, BGIOSGA003759, BGIOSGA003761, BGIOSGA003763, BGIOSGA003764, BGIOSGA003765, BGIOSGA003767, BGIOSGA003768, BGIOSGA003771, BGIOSGA003783, BGIOSGA003784, BGIOSGA003787, BGIOSGA003788, BGIOSGA003790, BGIOSGA003791, BGIOSGA003792, BGIOSGA003796, BGIOSGA003800, BGIOSGA003802, BGIOSGA003804, BGIOSGA003807, BGIOSGA003810, BGIOSGA003811,
BGIOSGA003812, BGIOSGA003815, BGIOSGA003816, BGIOSGA003818, BGIOSGA003822, BGIOSGA003823, BGIOSGA003827, BGIOSGA003829, BGIOSGA003830, BGIOSGA003831, BGIOSGA003832, BGIOSGA003834, BGIOSGA003836, BGIOSGA003837, BGIOSGA003838, BGIOSGA003839, BGIOSGA003843, BGIOSGA003844, BGIOSGA003845, BGIOSGA003848, BGIOSGA003849, BGIOSGA003850, BGIOSGA003852, BGIOSGA003854, BGIOSGA003856,
BGIOSGA003857, BGIOSGA003861, BGIOSGA003862, BGIOSGA003864, BGIOSGA003865, BGIOSGA003867, BGIOSGA003868, BGIOSGA003869, BGIOSGA003871, BGIOSGA003873, BGIOSGA003876, BGIOSGA003878, BGIOSGA003879, BGIOSGA003883, BGIOSGA003884, BGIOSGA003886, BGIOSGA003887, BGIOSGA003893, BGIOSGA003896, BGIOSGA003898, BGIOSGA003901, BGIOSGA003902, BGIOSGA003903, BGIOSGA003904, BGIOSGA003909,
BGIOSGA003910, BGIOSGA003916, BGIOSGA003917, BGIOSGA003918, BGIOSGA003920, BGIOSGA003921, BGIOSGA003923, BGIOSGA003924, BGIOSGA003925, BGIOSGA003927, BGIOSGA003929, BGIOSGA003930, BGIOSGA003931, BGIOSGA003932, BGIOSGA003934, BGIOSGA003935, BGIOSGA003936, BGIOSGA003938, BGIOSGA003939, BGIOSGA003942, BGIOSGA003947, BGIOSGA003951, BGIOSGA003959, BGIOSGA003960, BGIOSGA003961,
BGIOSGA003963, BGIOSGA003964, BGIOSGA003966, BGIOSGA003969, BGIOSGA003972, BGIOSGA003973, BGIOSGA003974, BGIOSGA003975, BGIOSGA003977, BGIOSGA003980, BGIOSGA003981, BGIOSGA003983, BGIOSGA003985, BGIOSGA003986, BGIOSGA003988, BGIOSGA003989, BGIOSGA003993, BGIOSGA003994, BGIOSGA003995, BGIOSGA003996, BGIOSGA003997, BGIOSGA003998, BGIOSGA003999, BGIOSGA004001, BGIOSGA004002,
BGIOSGA004004, BGIOSGA004006, BGIOSGA004008, BGIOSGA004010, BGIOSGA004011, BGIOSGA004015, BGIOSGA004017, BGIOSGA004018, BGIOSGA004019, BGIOSGA004020, BGIOSGA004025, BGIOSGA004026, BGIOSGA004027, BGIOSGA004028, BGIOSGA004036, BGIOSGA004039, BGIOSGA004043, BGIOSGA004044, BGIOSGA004049, BGIOSGA004053, BGIOSGA004054, BGIOSGA004055, BGIOSGA004062, BGIOSGA004067, BGIOSGA004069,
BGIOSGA004070, BGIOSGA004082, BGIOSGA004083, BGIOSGA004085, BGIOSGA004086, BGIOSGA004087, BGIOSGA004089, BGIOSGA004094, BGIOSGA004096, BGIOSGA004100, BGIOSGA004102, BGIOSGA004103, BGIOSGA004104, BGIOSGA004108, BGIOSGA004109, BGIOSGA004110, BGIOSGA004111, BGIOSGA004116, BGIOSGA004118, BGIOSGA004120, BGIOSGA004121, BGIOSGA004122, BGIOSGA004129, BGIOSGA004132, BGIOSGA004135,
BGIOSGA004136, BGIOSGA004146, BGIOSGA004148, BGIOSGA004150, BGIOSGA004152, BGIOSGA004153, BGIOSGA004155, BGIOSGA004158, BGIOSGA004161, BGIOSGA004162, BGIOSGA004165, BGIOSGA004166, BGIOSGA004167, BGIOSGA004168, BGIOSGA004169, BGIOSGA004171, BGIOSGA004173, BGIOSGA004176, BGIOSGA004179, BGIOSGA004181, BGIOSGA004182, BGIOSGA004184, BGIOSGA004185, BGIOSGA004186, BGIOSGA004187,
BGIOSGA004189, BGIOSGA004191, BGIOSGA004194, BGIOSGA004203, BGIOSGA004206, BGIOSGA004207, BGIOSGA004208, BGIOSGA004213, BGIOSGA004215, BGIOSGA004216, BGIOSGA004219, BGIOSGA004223, BGIOSGA004224, BGIOSGA004230, BGIOSGA004231, BGIOSGA004233, BGIOSGA004235, BGIOSGA004236, BGIOSGA004237, BGIOSGA004239, BGIOSGA004245, BGIOSGA004248, BGIOSGA004249, BGIOSGA004255, BGIOSGA004257,
BGIOSGA004260, BGIOSGA004261, BGIOSGA004267, BGIOSGA004282, BGIOSGA004285, BGIOSGA004293, BGIOSGA004296, BGIOSGA004299, BGIOSGA004301, BGIOSGA004302, BGIOSGA004303, BGIOSGA004305, BGIOSGA004308, BGIOSGA004311, BGIOSGA004313, BGIOSGA004319, BGIOSGA004324, BGIOSGA004325, BGIOSGA004340, BGIOSGA004341, BGIOSGA004343, BGIOSGA004345, BGIOSGA004347, BGIOSGA004352, BGIOSGA004363,
BGIOSGA004364, BGIOSGA004365, BGIOSGA004367, BGIOSGA004368, BGIOSGA004372, BGIOSGA004374, BGIOSGA004379, BGIOSGA004380, BGIOSGA004382, BGIOSGA004385, BGIOSGA004389, BGIOSGA004390, BGIOSGA004392, BGIOSGA004395, BGIOSGA004396, BGIOSGA004398, BGIOSGA004399, BGIOSGA004404, BGIOSGA004406, BGIOSGA004410, BGIOSGA004413, BGIOSGA004414, BGIOSGA004420, BGIOSGA004421, BGIOSGA004423,
BGIOSGA004427, BGIOSGA004428, BGIOSGA004431, BGIOSGA004432, BGIOSGA004441, BGIOSGA004445, BGIOSGA004446, BGIOSGA004447, BGIOSGA004448, BGIOSGA004450, BGIOSGA004451, BGIOSGA004452, BGIOSGA004456, BGIOSGA004458, BGIOSGA004459, BGIOSGA004462, BGIOSGA004464, BGIOSGA004465, BGIOSGA004466, BGIOSGA004467, BGIOSGA004468, BGIOSGA004469, BGIOSGA004471, BGIOSGA004472, BGIOSGA004478
